Organism: Campylobacter novaezeelandiae. Proteins placed by automatic annotation (unreviewed entries).

Member: UDP-N-acetylglucosamine diphosphorylase (EC 2.7.7.23); glucosamine-1-phosphate N-acetyltransferase (EC 2.3.1.157). Genes: glmU (DU473_03500, A0A4Q9JUL6)
  N-acetyl-alpha-D-glucosamine 1-phosphate + UTP + H(+) = UDP-N-acetyl-alpha-D-glucosamine + diphosphate [RHEA:13509]
  alpha-D-glucosamine 1-phosphate + acetyl-CoA = N-acetyl-alpha-D-glucosamine 1-phosphate + CoA + H(+) [RHEA:13725]
Member: UDP-3-O-(3-hydroxymyristoyl)glucosamine N-acyltransferase (EC 2.3.1.191). Genes: lpxD (DU473_00215, A0A4Q9JVS2)
  a UDP-3-O-[(3R)-3-hydroxyacyl]-alpha-D-glucosamine + a (3R)-hydroxyacyl-[ACP] = a UDP-2-N,3-O-bis[(3R)-3-hydroxyacyl]-alpha-D-glucosamine + holo-[ACP] + H(+) [RHEA:53836]

Pathway: LPS lipid A biosynthesis (bacterial outer membrane biogenesis) in Campylobacter novaezeelandiae.
